guanosine ribonucleotides de novo biosynthesis

Organism: Glycine max
Source: SoyCyc table of 20230103 (computationally predicted pathway/genome database)

Steps:
1. IMP + H2O + NAD+ <=> XMP + NADH + H+ (EC 1.1.1.205; IMP-DEHYDROG-RXN)
   enzyme: inosine 5'-monophosphate dehydrogenase, encoded by Glyma.08G164100, Glyma.15G263100, IMPDH
2. XMP + H2O + L-glutamine + ATP => 2 H+ + L-glutamate + GMP + diphosphate + AMP (EC 6.3.5.2; GMP-SYN-GLUT-RXN)
   enzyme: xanthosine-5'-phosphate:L-glutamine amido-ligase (AMP-forming), encoded by Glyma.05G208400, Glyma.08G015000
3. ATP + GMP <=> ADP + GDP (EC 2.7.4.8; GUANYL-KIN-RXN)
   enzyme: guanylate kinase, encoded by Glyma.02G182400, Glyma.10G100800, Glyma.08G237000, Glyma.15G102400, Glyma.13G210400, Glyma.03G138200, Glyma.19G141200
4. ATP + GDP => ADP + GTP (EC 2.7.4.6; GDPKIN-RXN)
   no enzyme is linked to this step in the database

Genes (12): Glyma.08G164100, Glyma.15G263100, IMPDH, Glyma.05G208400, Glyma.08G015000, Glyma.02G182400, Glyma.10G100800, Glyma.08G237000, Glyma.15G102400, Glyma.13G210400, Glyma.03G138200, Glyma.19G141200

Identifier: PWY-7221
Pathway class: Purine Riboucleotide De Novo Biosynthesis
Part of: superpathway of purine nucleotides de novo biosynthesis I
Linked pathways: IMP -> Inosine-5'-phosphate Biosynthesis; GDP -> guanosine deoxyribonucleotides de novo biosynthesis I; GTP -> guanosine deoxyribonucleotides de novo biosynthesis II
Evidence in the reference record: experimental

Summary (from the reference record of this pathway):
The first purine nucleotide that is synthesized de novo is IMP. IMP is converted to XMP by the enzyme inosine 5'-monophosphate dehydrogenase, and the latter is converted to the first guanosine nucleotide, GMP, by the action of GMP synthetase, an enzyme that can use either glutamine or ammonia as substrate. GMP is phosphorylated to GDP and subsequently to GTP by the enzymes guanylate kinase and nucleoside diphosphate kinase, respectively. In bacterial systems genetic studies indicate that the majority of de novo purine biosynthetic genes are unlinked but may act as a single unit of regulation controlled by the `purR' repressor protein [PMID 2404765].
